L-proline biosynthesis in Sanguibacteroides justesenii

Class: Amino-acid biosynthesis. Proteins placed by automatic annotation (unreviewed entries).

Other members. Genes: rocD (BA92_08365, A0A0C3NFU2)
